# Solute transport > carrier-mediated transport > DMT superfamily > NST-TPT group > ROCK nucleotide sugar transporter

Organism: Arabidopsis thaliana
Source: MapMan bin assignment (Mercator4 X4, Ensembl Plants 39)

Genes assigned to this bin (1):
- AT5G65000 (Nucleotide-sugar transporter family protein)

Identifier: 24.2.1.1.9
Parent bin: Solute transport > carrier-mediated transport > DMT superfamily > NST-TPT group
